Histidine biosynthesis in gamma proteobacterium HdN1

Genome GCA_000198515.1 (Gammaproteobacteria); 9 of 11 orthologous groups present.

- PrsA, Phosphoribosylpyrophosphate synthetase (COG0462; EC 2.7.6.1): HDN1F_14180 (CBL45001.1, 296 aa), HDN1F_18520 (CBL45435.1, 318 aa)
  D-ribose 5-phosphate + ATP = 5-phospho-alpha-D-ribose 1-diphosphate + AMP + H(+)
- HisG, ATP phosphoribosyltransferase (COG0040; EC 2.4.2.17): HDN1F_06420 (CBL44225.1, 216 aa)
  1-(5-phospho-beta-D-ribosyl)-ATP + diphosphate = 5-phospho-alpha-D-ribose 1-diphosphate + ATP
- HisI2, Phosphoribosyl-ATP pyrophosphohydrolase (COG0140; EC 3.6.1.31): HDN1F_23510 (CBL45934.1, 121 aa)
  1-(5-phospho-beta-D-ribosyl)-ATP + H2O = 1-(5-phospho-beta-D-ribosyl)-5'-AMP + diphosphate + H(+)
- HisI1, Phosphoribosyl-AMP cyclohydrolase (COG0139; EC 3.5.4.19): HDN1F_16860 (CBL45269.1, 144 aa)
  1-(5-phospho-beta-D-ribosyl)-5'-AMP + H2O = 1-(5-phospho-beta-D-ribosyl)-5-[(5-phospho-beta-D-ribosylamino)methylideneamino]imidazole-4-carboxamide
- HisA, Phosphoribosylformimino-5-aminoimidazole carboxamide ribonucleotide (ProFAR) isomerase (COG0106; EC 5.3.1.16): HDN1F_07260 (CBL44309.1, 244 aa)
  1-(5-phospho-beta-D-ribosyl)-5-[(5-phospho-beta-D-ribosylamino)methylideneamino]imidazole-4-carboxamide = 5-[(5-phospho-1-deoxy-D-ribulos-1-ylimino)methylamino]-1-(5-phospho-beta-D-ribosyl)imidazole-4-carboxamide
- HisF, Imidazole glycerol-phosphate, synthase subunit (COG0107; EC 4.3.2.10): HDN1F_07270 (CBL44310.1, 258 aa)
  5-[(5-phospho-1-deoxy-D-ribulos-1-ylimino)methylamino]-1-(5-phospho-beta-D-ribosyl)imidazole-4-carboxamide + L-glutamine = D-erythro-1-(imidazol-4-yl)glycerol 3-phosphate + 5-amino-1-(5-phospho-beta-D-ribosyl)imidazole-4-carboxamide + L-glutamate + H(+)
- HisH, Imidazole glycerol-phosphate synthase, glutamine amidotransferase subunit (COG0118; EC 4.3.2.10): HDN1F_07250 (CBL44308.1, 217 aa)
  5-[(5-phospho-1-deoxy-D-ribulos-1-ylimino)methylamino]-1-(5-phospho-beta-D-ribosyl)imidazole-4-carboxamide + L-glutamine = D-erythro-1-(imidazol-4-yl)glycerol 3-phosphate + 5-amino-1-(5-phospho-beta-D-ribosyl)imidazole-4-carboxamide + L-glutamate + H(+)
- HisB2, Imidazole glycerol-phosphate dehydratase (COG0131; EC 4.2.1.19): HDN1F_07240 (CBL44307.1, 197 aa)
  D-erythro-1-(imidazol-4-yl)glycerol 3-phosphate = 3-(imidazol-4-yl)-2-oxopropyl phosphate + H2O
- HisD, Histidinol dehydrogenase (COG0141; EC 1.1.1.23): HDN1F_06430 (CBL44226.1, 434 aa)
  L-histidinol + 2 NAD(+) + H2O = L-histidine + 2 NADH + 3 H(+)
Not found in this genome: HisB1/GmhB (COG0241), HIS2 (COG1387)
